External stimuli response > light > red/far red light > phytochrome photoreceptor (PHY)
Zea mays, MapMan bin assignment (MapMan store resource 537)

Identifier: 26.1.1.1
Parent bin: External stimuli response > light > red/far red light

Genes assigned to this bin (7):
LOC100383702, LOC100192976, LOC100381811, LOC103643916, LOC115101004, Zm00001d018728, LOC103644014
